CDP-diacylglycerol biosynthesis in Brevibacterium antiquum

Class: Phospholipid metabolism. Proteins placed by automatic annotation (unreviewed entries).

Sub-pathway: CDP-diacylglycerol from sn-glycerol 3-phosphate
Step 3 of 3: phosphatidate cytidylyltransferase (EC 2.7.7.41). Genes: BANT10_00755 (A0A2H1IAD0)
  a 1,2-diacyl-sn-glycero-3-phosphate + CTP + H(+) = a CDP-1,2-diacyl-sn-glycerol + diphosphate [RHEA:16229]
